LPS lipid A biosynthesis in Pontibacter fetidus

Class: Bacterial outer membrane biogenesis. Proteins placed by automatic annotation (unreviewed entries).

Member: UDP-3-O-(3-hydroxymyristoyl)glucosamine N-acyltransferase (EC 2.3.1.191). Genes: lpxD (GWO68_09815, A0A6B2H9K0)
  a UDP-3-O-[(3R)-3-hydroxyacyl]-alpha-D-glucosamine + a (3R)-hydroxyacyl-[ACP] = a UDP-2-N,3-O-bis[(3R)-3-hydroxyacyl]-alpha-D-glucosamine + holo-[ACP] + H(+) [RHEA:53836]
